Pathway: Thiamine metabolism - Companilactobacillus allii
KEGG pathway lalw00730
Organism: Companilactobacillus allii (Prokaryotes > Bacteria > Bacilli > Companilactobacillus)
Genes are placed on KEGG's reference pathway by orthology. The organism may not use every step.
Only part of this genome's gene assignments is listed here.
Class: Metabolism > Metabolism of cofactors and vitamins

Reactions:
* Adenylyl-[sulfur-carrier protein] => Thiocarboxy-[sulfur-carrier protein]. [Enzyme]-S-sulfanylcysteine + Adenylyl-[sulfur-carrier protein] + Reduced acceptor <=> AMP + Thiocarboxy-[sulfur-carrier protein] + [Enzyme]-cysteine + Acceptor (R07461, EC 2.8.1.4). Catalysed by tRNA uracil 4-sulfurtransferase: BTM29_11130.
